UMP biosynthesis via salvage pathway in Salinivirga cyanobacteriivorans

Class: Pyrimidine metabolism. Proteins placed by automatic annotation (unreviewed entries).

Sub-pathway: UMP from uridine
Step 1 of 1: uridine/cytidine kinase (EC 2.7.1.48). Genes: udk (L21SP5_02936, A0A0S2I3B9)
  uridine + ATP = UMP + ADP + H(+) [RHEA:16825]
  cytidine + ATP = CMP + ADP + H(+) [RHEA:24674]
